Organism: Corallococcus macrosporus DSM 14697. Proteins placed by automatic annotation (unreviewed entries).

Sub-pathway: glutathione from L-cysteine and L-glutamate
Step 2 of 2: glutathione synthase (EC 6.3.2.3). Genes: gshB (MYMAC_000022, A0A250JM31)
  gamma-L-glutamyl-L-cysteine + glycine + ATP = glutathione + ADP + phosphate + H(+) [RHEA:13557]

Pathway: glutathione biosynthesis (sulfur metabolism) in Corallococcus macrosporus DSM 14697.
